Path2Models BMID000000141315: Caprolactam degradation
Organism: Trichomonas vaginalis G3
1 reaction and 1 gene.
The model assigns no subsystems; reactions are grouped by the KEGG pathway of their KEGG reaction, so a group may be only a fragment of its pathway. Arrows are two-way because the pipeline did not curate directions.

1. (S)-3-hydroxyacyl-CoA:NAD+ oxidoreductase (MNXR60328_i), EC 1.1.1.157, 1.1.1.35
   H(+) + NADH(2-) + 3-oxoadipyl-CoA(5-) ⇌ 3-hydroxyadipyl-CoA + NAD(+)  (intracellular)
   Genes: TVAG_333090